Exopolysaccharide biosynthesis - Bacillus infantis
KEGG pathway bif00543
Organism: Bacillus infantis (Prokaryotes > Bacteria > Bacilli > Bacillus)
Projected from a reference pathway through KEGG orthologs, so not all of it need apply to this organism.
Class: Metabolism > Glycan biosynthesis and metabolism

Extracellular polysaccharides or exopolysaccharides (EPS) are diverse macromolecules synthesized by microorganisms and secreted into the surrounding environment. Major parts of biofilms for bacterial communities are formed by exopolysaccharides, such as colonic acid, alginate, Psl polysaccharide, poly-N-acetyl-glucosamine and vibrio polysaccharide. Other examples of EPSs include amylovoran and stewartan in plant-pathogenic bacteria, as well as industrially used xanthan.

Genes:
  N288_22150: UDP-phosphate N-acetylglucosaminyl 1-phosphate transferase [K02851; EC 2.7.8.33, 2.7.8.35]
  N288_22360: hypothetical protein [K02851; EC 2.7.8.33, 2.7.8.35]
  N288_22180: acetyltransferase [K19294]
  N288_00635: serine acetyltransferase [K00640; EC 2.3.1.30]
